FoF1-type ATP synthase in Clostridium saccharolyticum WM1

Genome GCF_000144625.1 (Clostridia); 8 of 12 orthologous groups present.

- AtpA, FoF1-type ATP synthase, alpha subunit (COG0056; EC 7.1.2.2): CLOSA_RS20065 (WP_013274562.1, 500 aa), CLOSA_RS20900 (WP_041708734.1, 505 aa)
- AtpD, FoF1-type ATP synthase, beta subunit (COG0055; EC 7.1.2.2): CLOSA_RS20055 (WP_013274560.1, 464 aa), CLOSA_RS20890 (WP_013274718.1, 464 aa)
- AtpG, FoF1-type ATP synthase, gamma subunit (COG0224; EC 7.1.2.2): CLOSA_RS20060 (WP_013274561.1, 284 aa), CLOSA_RS20895 (WP_013274719.1, 298 aa)
- AtpH, FoF1-type ATP synthase, delta subunit (COG0712; EC 7.1.2.2): CLOSA_RS20070 (WP_013274563.1, 182 aa), CLOSA_RS20905 (WP_013274721.1, 167 aa)
- AtpC, FoF1-type ATP synthase, epsilon subunit (COG0355; EC 7.1.2.2): CLOSA_RS20050 (WP_013274559.1, 132 aa), CLOSA_RS20885 (WP_013274717.1, 138 aa)
- AtpB, FoF1-type ATP synthase, membrane subunit a (COG0356; EC 7.1.2.2): CLOSA_RS20085 (WP_013274566.1, 233 aa), CLOSA_RS20920 (WP_013274724.1, 231 aa)
- AtpF, FoF1-type ATP synthase, membrane subunit b or b' (COG0711; EC 7.1.2.2): CLOSA_RS20075 (WP_013274564.1, 171 aa), CLOSA_RS20910 (WP_013274722.1, 166 aa)
- AtpE, FoF1-type ATP synthase, membrane subunit c/Archaeal/vacuolar-type H+-ATPase, subunit K (COG0636; EC 7.1.2.2): CLOSA_RS20915 (WP_204593087.1, 74 aa)
Not found in this genome: AtpI (COG3312), AtpZ (COG5336), Atp1 (COG5756), AtpR (COG5757)
